microRNA family: miR-6612-5p (seed CCACAGG)
Species: Gallus gallus
Database: TargetScanHuman 8.0
Description: Members: gga-miR-6612-5p ACCACAGGGCACCACCAUGCUG
Method: default predictions from seed matches in 3' UTRs; a lower score predicts stronger repression; sites lie in this species' sequence aligned to the human 3' UTR, and genes are matched by the human symbol

Cumulative weighted context++ score -0.4 or lower (32):
- ACTA1 (actin alpha 1, skeletal muscle)
- ADGRL2 (adhesion G protein-coupled receptor L2)
- ARHGAP5 (Rho GTPase activating protein 5)
- ARID5B (AT-rich interaction domain 5B)
- BICC1 (BicC family RNA binding protein 1)
- COLQ (collagen like tail subunit of asymmetric acetylcholinesterase)
- CREBZF (CREB/ATF bZIP transcription factor)
- FBXO33 (F-box protein 33)
- GARRE1 (granule associated Rac and RHOG effector 1)
- GRIA4 (glutamate ionotropic receptor AMPA type subunit 4)
- HELLS (helicase, lymphoid-specific)
- HOXA11 (homeobox A11)
- IRF2 (interferon regulatory factor 2)
- MTRNR2L10
- MTRNR2L11
- MTRNR2L13
- MTRNR2L3
- MTRNR2L5
- MTRNR2L6
- MTRNR2L7
- MTRNR2L8
- MTRNR2L9
- NHLH2 (nescient helix-loop-helix 2)
- POTEG
- POTEM
- PPP2R5E (protein phosphatase 2 regulatory subunit B'epsilon)
- PYURF (PIGY upstream open reading frame)
- RALGPS2 (Ral GEF with PH domain and SH3 binding motif 2)
- RAP1B (RAP1B, member of RAS oncogene family)
- RBM12 (RNA binding motif protein 12)
- TMEM248 (transmembrane protein 248)
- UBE2K (ubiquitin conjugating enzyme E2 K)

Score from -0.4 to -0.2 (52):
AMMECR1 ATP2B1 CCND1 CELF1 CELF2 CNPY3 COL4A1 CPEB2 CUL2 EIF5A2 FGF9 FICD GRIK2 HBP1 HNRNPA2B1 HNRNPDL ITSN1 KCTD6 KDM3A KHDRBS2 KIF1B KIF2A KPNA3 LHFPL2 LIMK2
LRIG1 MAML1 MET MKL2 MTPN NCKAP1 NDST1 NR6A1 P4HA1 PABPC3 PIP4K2A POGZ PRKCE PRKD1 PTPRM RCAN1 RNF44 RTN4 SDHD SIRT1 TAF4 TMEM208 USP34 USP6 YWHAE
YWHAZ ZNF839

Score weaker than -0.2, or not scored (110):
ABL1, ADAM10, ADAM17, ADAMTS5, ADD3, AEBP2, ALG11, ANGEL2, ANKS1B, APLP2, BAZ2B, BHLHE40, BRPF3, CABLES1, CADM2, CASD1, CCDC144A, CCNJ, CLTC, CTDSPL2, CUL4A, DAAM1, DACH1, DBNL, DLX5,
DNM1L, ECE1, ELL, ELOVL5, EMC8, EPC1, EPC2, EYA4, FAM78B, FBXW11, FGF13, FN1, FPGS, FUBP3, G3BP2, GREB1L, GRID2, GRK3, GTDC1, HHIP, HSPH1, ING1, ISCA2, ITGA6, KDM7A,
KIF5B, LDLRAD4, LRRFIP1, LTBP1, MAP2K6, MEIS2, MIA3, MYT1L, NAV3, NF1, NOL4, NOVA1, NR4A3, NTN4, PABPC1, PLAA, POLR2F, POU3F3, PRKCB, PTCH1, RBM33, RCOR1, REV3L, RFX7, SAMD12,
SATB1, SATB2, SCN1A, SEPHS1, SHANK2, SLC23A2, SMAP1, SMURF1, SNCA, SPPL3, SS18, STK35, SZT2, TARDBP, TCEA2, TGFBR3, TLE4, TLL1, TMEM184B, TMEM70, TNRC6A, TRMT2A, UBE2E2, UBE2V2, UNC5C,
USP15, USP9, VEGFA, VKORC1L1, WNK1, ZBTB20, ZDHHC14, ZFHX4, ZFP36L2, ZNF618
